AGORA2 Eubacterium infirmum F0142: Purine synthesis
Organism: Eubacterium infirmum F0142
11 reactions and 9 genes.

reaction | equation | compartment | EC | gene rule | PMID
ADSL1r: adenylsuccinate lyase | N6-(1,2-Dicarboxyethyl)-AMP <=> AMP + Fumarate | cytosol | 4.3.2.2 | HMPREF0380_RS01335 | -
ADSL2r: adenylosuccinate lyase | (S)-2-[5-Amino-1-(5-phospho-D-ribosyl)imidazole-4-carboxamido]succinate <=> 5-Amino-1-(5-Phospho-D-ribosyl)imidazole-4-carboxamide + Fumarate | cytosol | 4.3.2.2 | HMPREF0380_RS01335 | -
AICART: Phosphoribosylaminoimidazolecarboxamide Formyltransferase | 10-Formyltetrahydrofolate + 5-Amino-1-(5-Phospho-D-ribosyl)imidazole-4-carboxamide <=> 5-Formamido-1-(5-phospho-D-ribosyl)imidazole-4-carboxamide + 5,6,7,8-Tetrahydrofolate | cytosol | 2.1.2.3 | HMPREF0380_RS05570 and HMPREF0380_RS05570 | -
IMPC: IMP Cyclohydrolase | H2O + IMP <=> 5-Formamido-1-(5-phospho-D-ribosyl)imidazole-4-carboxamide | cytosol | 2.1.2.3, 3.5.4.10 | HMPREF0380_RS05570 and HMPREF0380_RS05570 | -
GLUPRT: Glutamine Phosphoribosyldiphosphate Amidotransferase | L-glutamine + H2O + 5-Phospho-alpha-D-ribose 1-diphosphate => L-glutamate + Diphosphate + 5-Phospho-beta-D-ribosylamine | cytosol | 2.4.2.14 | HMPREF0380_RS05550 | -
PRAGS: phosphoribosylglycinamide synthetase | ATP + Glycine + 5-Phospho-beta-D-ribosylamine => ADP + N1-(5-Phospho-D-ribosyl)glycinamide + H+ + phosphate | cytosol | 6.3.4.13 | HMPREF0380_RS05575 | -
GARFTi: phosphoribosylglycinamide formyltransferase, irreversible | 10-Formyltetrahydrofolate + N1-(5-Phospho-D-ribosyl)glycinamide => N2-Formyl-N1-(5-phospho-D-ribosyl)glycinamide + H+ + 5,6,7,8-Tetrahydrofolate | cytosol | 2.1.2.2 | HMPREF0380_RS05560 | -
PRFGS: Phosphoribosylformylglycinamidine Synthase | ATP + N2-Formyl-N1-(5-phospho-D-ribosyl)glycinamide + L-glutamine + H2O => ADP + 2-(Formamido)-N1-(5-phospho-D-ribosyl)acetamidine + L-glutamate + H+ + phosphate | cytosol | 6.3.5.3 | unknown gene and HMPREF0380_RS05580 and HMPREF0380_RS05580 | -
PRAIS: phosphoribosylaminoimidazole synthase | ATP + 2-(Formamido)-N1-(5-phospho-D-ribosyl)acetamidine => ADP + 5-amino-1-(5-phospho-D-ribosyl)imidazole + 2 H+ + phosphate | cytosol | 6.3.3.1 | HMPREF0380_RS05555 | -
AIRC4: Phosphoribosylaminoimidazole carboxylase | 5-amino-1-(5-phospho-D-ribosyl)imidazole + ATP + Bicarbonate => 5-amino-1-(5-phospho-D-ribosyl)imidazole-4-carboxylate + ADP + H+ + phosphate | cytosol | 4.1.1.21 | HMPREF0380_RS05545 and unknown gene | -
PRASCSi: phosphoribosylaminoimidazolesuccinocarboxamide synthase | 5-amino-1-(5-phospho-D-ribosyl)imidazole-4-carboxylate + L-aspartate + ATP => (S)-2-[5-Amino-1-(5-phospho-D-ribosyl)imidazole-4-carboxamido]succinate + ADP + H+ + phosphate | cytosol | 6.3.2.6 | HMPREF0380_RS02620 | -

Genes: HMPREF0380_RS01335, HMPREF0380_RS05570, HMPREF0380_RS05545, HMPREF0380_RS05560, HMPREF0380_RS05550, HMPREF0380_RS05575, HMPREF0380_RS05555, HMPREF0380_RS02620, HMPREF0380_RS05580